One subsystem of AGORA2 Bacteroides uniformis ERR1022360, a genome-scale metabolic model of Bacteroides uniformis ERR1022360, version 2.01: 22 reactions and 27 genes.

- glycogen, structure 2 (glycogenin-1,6-{7[1,4-Glc], 4[1,4-Glc]}) + 8 Water → 8 D-glucose + glycogen, structure 4 (glycogenin-1,6-{2[1,4-Glc], [1,4-Glc]}) in the periplasm. Alpha-Amylase, Extracellular (Glygn2 -> Glygn4), periplasmatic, no gene assigned.
- glycogen, structure 4 (glycogenin-1,6-{2[1,4-Glc], [1,4-Glc]}) + Water → D-glucose + glycogen, structure 5 (glycogenin-2[1,4-Glc]) in the periplasm. Oligo-1, 6-Glucosidase (Glygn4 -> Glygn5), Extracellular, periplasmatic, no gene assigned.
- glycogen, structure 5 (glycogenin-2[1,4-Glc]) + Water → Tyr-194 of apo-glycogenin protein (primer for glycogen synthesis) + Maltose in the periplasm. Glucoamylase, Extracellular (Glygn5 -> Malt), periplasmatic, no gene assigned.
- Amylopectin, 900 repeat units + 299 Water → 300 maltotriose in the periplasm. Amylopectin hydrolysis, periplasmatic, no gene assigned.
- cellobiose + Water → 2 D-glucose in the cytosol. 1,4-beta-D-Glucan glucohydrolase (EC 3.2.1.21), encoded by ERR1022360.contigs.RAST.CDS.1636 or ERR1022360.contigs.RAST.CDS.2307 or ERR1022360.contigs.RAST.CDS.698 or ERR1022360.contigs.RAST.CDS.212 or ERR1022360.contigs.RAST.CDS.2308 or ERR1022360.contigs.RAST.CDS.1111 or ERR1022360.contigs.RAST.CDS.427 or ERR1022360.contigs.RAST.CDS.2345 or ERR1022360.contigs.RAST.CDS.1799 or ERR1022360.contigs.RAST.CDS.2014 or ERR1022360.contigs.RAST.CDS.1110 or ERR1022360.contigs.RAST.CDS.723 or ERR1022360.contigs.RAST.CDS.2303.
- Water + alpha-Methyl-D-glucoside ⇌ D-glucose + methanol in the cytosol. beta-glucosidase (methyl-alpha-D-glucoside) (EC 3.2.1.21), encoded by ERR1022360.contigs.RAST.CDS.2014 or ERR1022360.contigs.RAST.CDS.2345 or ERR1022360.contigs.RAST.CDS.1799 or ERR1022360.contigs.RAST.CDS.1110 or ERR1022360.contigs.RAST.CDS.427 or ERR1022360.contigs.RAST.CDS.2303 or ERR1022360.contigs.RAST.CDS.723 or ERR1022360.contigs.RAST.CDS.1636 or ERR1022360.contigs.RAST.CDS.2307 or ERR1022360.contigs.RAST.CDS.212 or ERR1022360.contigs.RAST.CDS.698 or ERR1022360.contigs.RAST.CDS.1111 or ERR1022360.contigs.RAST.CDS.2308.
- Water + beta-Methylglucoside ⇌ D-glucose + methanol in the cytosol. beta-glucosidase (EC 3.2.1.21), encoded by ERR1022360.contigs.RAST.CDS.723 or ERR1022360.contigs.RAST.CDS.2303 or ERR1022360.contigs.RAST.CDS.427 or ERR1022360.contigs.RAST.CDS.2345 or ERR1022360.contigs.RAST.CDS.2014 or ERR1022360.contigs.RAST.CDS.1110 or ERR1022360.contigs.RAST.CDS.1799 or ERR1022360.contigs.RAST.CDS.2308 or ERR1022360.contigs.RAST.CDS.1111 or ERR1022360.contigs.RAST.CDS.698 or ERR1022360.contigs.RAST.CDS.212 or ERR1022360.contigs.RAST.CDS.1636 or ERR1022360.contigs.RAST.CDS.2307.
- Maltose + hydrogenphosphate ⇌ beta D-Glucose 1-phosphate + D-glucose in the cytosol. Maltose phosphorylase (EC 2.4.1.8), encoded by ERR1022360.contigs.RAST.CDS.162 and ERR1022360.contigs.RAST.CDS.162.
- hydrogenphosphate + Trehalose ⇌ beta D-Glucose 1-phosphate + D-glucose in the cytosol. alpha,alpha-Trehalose:orthophosphate beta-D-glucosyltransferase (EC 2.4.1.64), encoded by ERR1022360.contigs.RAST.CDS.162 and ERR1022360.contigs.RAST.CDS.162.
- Water + Sucrose 6-phosphate → D-Fructose + D-Glucose 6-phosphate in the cytosol. beta-fructofuranosidase (EC 3.2.1.26), encoded by ERR1022360.contigs.RAST.CDS.1003 or ERR1022360.contigs.RAST.CDS.1006 or ERR1022360.contigs.RAST.CDS.1004.
- D-Glucose 6-phosphate + UDPglucose → proton + alpha,alpha-Trehalose 6-phosphate + UDP in the cytosol. alpha,alpha-trehalose-phosphate synthase (UDP-forming) (EC 2.4.1.15), encoded by ERR1022360.contigs.RAST.CDS.3080 or ERR1022360.contigs.RAST.CDS.3081.
- Water + alpha,alpha-Trehalose 6-phosphate → hydrogenphosphate + Trehalose in the cytosol. trehalose-phosphatase (EC 3.1.3.12), encoded by ERR1022360.contigs.RAST.CDS.3080 or ERR1022360.contigs.RAST.CDS.3081.
- Water + Trehalose → 2 D-glucose in the cytosol. Alpha, Alpha-Trehalase (EC 3.2.1.28), encoded by ERR1022360.contigs.RAST.CDS.1214.
- Glycogen + hydrogenphosphate → D-Glucose 1-phosphate in the cytosol. glycogen phosphorylase, encoded by ERR1022360.contigs.RAST.CDS.2970.
- Water + maltotriose → D-glucose + Maltose in the cytosol. Maltodextrin Glucosidase (Maltotriose) (EC 3.2.1.20), no gene assigned.
- Maltose + maltotriose → D-glucose + Maltotetraose in the cytosol. Amylomaltase (maltotriose) (EC 2.4.1.25), encoded by ERR1022360.contigs.RAST.CDS.360.
- Maltose + Maltotetraose → D-glucose + maltopentaose in the cytosol. Amylomaltase (maltotetraose) (EC 2.4.1.25), encoded by ERR1022360.contigs.RAST.CDS.360.
- Maltose + maltopentaose → D-glucose + Maltohexaose in the cytosol. Amylomaltase (maltopentaose) (EC 2.4.1.25), encoded by ERR1022360.contigs.RAST.CDS.360.
- Maltose + Maltohexaose → D-glucose + maltoheptaose in the cytosol. Amylomaltase (maltohexaose) (EC 2.4.1.25), encoded by ERR1022360.contigs.RAST.CDS.360.
- Water + Maltose → 2 D-glucose in the cytosol. Alpha-Glucosidase (EC 3.2.1.20), encoded by (ERR1022360.contigs.RAST.CDS.2242 or ERR1022360.contigs.RAST.CDS.727 or ERR1022360.contigs.RAST.CDS.2564) or ERR1022360.contigs.RAST.CDS.719.
- Acetyl-CoA + Maltose ⇌ Acetyl-maltose + Coenzyme A in the cytosol. maltose O-acetyltransferase (EC 2.3.1.79), encoded by ERR1022360.contigs.RAST.CDS.1682.
- 399 Water + pullulan (n=1200 repeat units, alpha-1,4 and alph-1,6 bounds) → 400 maltotriose in the periplasm. pullulane hydrolysis by alpha-1,6 pullulanase and alpha-amylase, periplasmatic, no gene assigned.

Genes: ERR1022360.contigs.RAST.CDS.360, ERR1022360.contigs.RAST.CDS.1636, ERR1022360.contigs.RAST.CDS.2307, ERR1022360.contigs.RAST.CDS.698, ERR1022360.contigs.RAST.CDS.212, ERR1022360.contigs.RAST.CDS.2308, ERR1022360.contigs.RAST.CDS.1111, ERR1022360.contigs.RAST.CDS.427, ERR1022360.contigs.RAST.CDS.2345, ERR1022360.contigs.RAST.CDS.1799, ERR1022360.contigs.RAST.CDS.2014, ERR1022360.contigs.RAST.CDS.1110, ERR1022360.contigs.RAST.CDS.723, ERR1022360.contigs.RAST.CDS.2303, ERR1022360.contigs.RAST.CDS.1003, ERR1022360.contigs.RAST.CDS.1006, ERR1022360.contigs.RAST.CDS.1004, ERR1022360.contigs.RAST.CDS.2970, ERR1022360.contigs.RAST.CDS.2242, ERR1022360.contigs.RAST.CDS.727, ERR1022360.contigs.RAST.CDS.2564, ERR1022360.contigs.RAST.CDS.719, ERR1022360.contigs.RAST.CDS.1682, ERR1022360.contigs.RAST.CDS.162, ERR1022360.contigs.RAST.CDS.3080, ERR1022360.contigs.RAST.CDS.3081, ERR1022360.contigs.RAST.CDS.1214

Subsystem: Starch and sucrose metabolism